# Trbv16
Organism: Mus musculus (translated from human by orthology)
Evidence: text mining, prediction, high-throughput screens or automatic expansion of pathway diagrams; not curated as such by hand
Identifier: A0A0B4J1H3

Text-mined or predicted regulation:
1. Transcription factors without a cited paper, each regulates transcription of Trbv16: Ctcf [PAZAR, DoRothEA confidence D]